Pathway: Glyoxylate and dicarboxylate metabolism - Mycobacteroides stephanolepidis
KEGG pathway mste00630
Organism: Mycobacteroides stephanolepidis (Prokaryotes > Bacteria > Actinomycetota > Mycobacteroides)
Derived from the reference map by orthology, which does not show that the pathway is active here.
Class: Metabolism > Carbohydrate metabolism

Propanoyl-CoA metabolism, propanoyl-CoA => succinyl-CoA (module M00741, complete in this genome)
(1) Propanoyl-CoA => (S)-Methylmalonyl-CoA. ATP + Propanoyl-CoA + HCO3- <=> ADP + Orthophosphate + (S)-Methylmalonyl-CoA (R01859, EC 6.4.1.3). Catalysed by acetyl-CoA/propionyl-CoA/long-chain acyl-CoA carboxylase, biotin carboxylase, biotin carboxyl carrier protein: MSTE_03786; acetyl-CoA/propionyl-CoA carboxylase carboxyl transferase subunit: MSTE_01794; propionyl-CoA/long-chain acyl-CoA carboxylase carboxyl transferase subunit: MSTE_03763; acyl-CoA carboxylase epsilon subunit: MSTE_03764.
(2) (S)-Methylmalonyl-CoA => (R)-Methylmalonyl-CoA. (R)-Methylmalonyl-CoA <=> (S)-Methylmalonyl-CoA (R02765, EC 5.1.99.1). Catalysed by methylmalonyl-CoA/ethylmalonyl-CoA epimerase: MSTE_01438.
(3) (R)-Methylmalonyl-CoA <=> Succinyl-CoA (R00833, EC 5.4.99.2). Catalysed by methylmalonyl-CoA mutase: MSTE_02651, MSTE_02652.

Glyoxylate cycle (module M00012, partly present)
(1) Acetyl-CoA + Oxaloacetate <=> Citrate. Citrate + CoA <=> Acetyl-CoA + H2O + Oxaloacetate (R00351, EC 2.3.3.1, 2.3.3.5). Catalysed by citrate synthase: MSTE_00838, MSTE_00882; 2-methylcitrate synthase: MSTE_04790.
(2) Citrate <=> cis-Aconitate. Citrate <=> cis-Aconitate + H2O (R01325, EC 4.2.1.3). Catalysed by aconitate hydratase A / 2-methylisocitrate dehydratase: MSTE_02671.
(3) cis-Aconitate <=> Isocitrate. Isocitrate <=> cis-Aconitate + H2O (R01900, EC 4.2.1.3). Catalysed by aconitate hydratase A / 2-methylisocitrate dehydratase: MSTE_02671.
(4) Isocitrate => Glyoxylate. Isocitrate <=> Succinate + Glyoxylate (R00479, EC 4.1.3.1). Catalysed by isocitrate/methylisocitrate lyase: MSTE_04272.
(5) Acetyl-CoA + Glyoxylate <=> (S)-Malate. (S)-Malate + CoA <=> Acetyl-CoA + H2O + Glyoxylate (R00472, EC 2.3.3.9). Catalysed by malate synthase: glcB (MSTE_02344).
(6) (S)-Malate <=> Oxaloacetate. Reaction R00342. No gene is listed for this step.

Further reactions
- Acetyl-CoA => Acetoacetyl-CoA. 2 Acetyl-CoA <=> CoA + Acetoacetyl-CoA (R00238, EC 2.3.1.9). Catalysed by acetyl-CoA C-acetyltransferase: MSTE_00768, MSTE_00782, MSTE_01160, MSTE_01439, MSTE_03168, MSTE_03976, MSTE_04344, MSTE_04618.
- (2S)-Ethylmalonyl-CoA <=> (2R)-Ethylmalonyl-CoA (R09979, EC 5.1.99.1). Catalysed by methylmalonyl-CoA/ethylmalonyl-CoA epimerase: MSTE_01438.
- 2-Phosphoglycolate => Glycolate. 2-Phosphoglycolate + H2O <=> Glycolate + Orthophosphate (R01334, EC 3.1.3.18). Catalysed by phosphoglycolate phosphatase: MSTE_01838.
- Glycolate + Oxygen <=> Glyoxylate + Hydrogen peroxide (R00475, EC 1.1.3.15). Catalysed by glycolate dehydrogenase FAD-linked subunit: MSTE_01365.
- Hydrogen peroxide => Oxygen. 2 Hydrogen peroxide <=> Oxygen + 2 H2O (R00009, EC 1.11.1.6). Catalysed by catalase: MSTE_00310, MSTE_01767.
- Glycine => L-Serine. 5,10-Methylenetetrahydrofolate + Glycine + H2O <=> Tetrahydrofolate + L-Serine (R00945, EC 2.1.2.1). Catalysed by glycine hydroxymethyltransferase: glyA (MSTE_01204).
- Glycine => Ammonia. Glycine + Tetrahydrofolate + NAD+ <=> 5,10-Methylenetetrahydrofolate + Ammonia + CO2 + NADH + H+ (R01221, EC 1.4.1.27). Catalysed by glycine cleavage system P protein (glycine dehydrogenase): gcvP (MSTE_02342); dihydrolipoyl dehydrogenase: MSTE_04304; glycine cleavage system T protein (aminomethyltransferase): gcvT (MSTE_01885); glycine cleavage system H protein: gcvH (MSTE_02337).
- Oxalate => Formate. Oxalate <=> Formate + CO2 (R00522, EC 4.1.1.2). Catalysed by oxalate decarboxylase: MSTE_04914.
- Formate <=> CO2. Formate + NAD+ <=> H+ + CO2 + NADH (R00519, EC 1.17.1.9). Catalysed by formate dehydrogenase: MSTE_00942.
- 2-Oxoglutarate + Glyoxylate => 2-Hydroxy-3-oxoadipate. 2-Hydroxy-3-oxoadipate + CO2 <=> 2-Oxoglutarate + Glyoxylate (R00474, EC 2.2.1.5). Catalysed by multifunctional 2-oxoglutarate metabolism enzyme: MSTE_01353.
- Glycolate => Glyoxylate. Glycolate + Acceptor <=> Glyoxylate + Reduced acceptor (R00476, EC 1.1.99.14). Catalysed by glycolate dehydrogenase FAD-linked subunit: MSTE_01365.
- L-Glutamate => L-Glutamine. ATP + L-Glutamate + Ammonia <=> ADP + Orthophosphate + L-Glutamine (R00253, EC 6.3.1.2). Catalysed by glutamine synthetase: MSTE_01859, MSTE_01870, glnN (MSTE_02316).
- D-Glycerate => 2-Phospho-D-glycerate. D-Glycerate + ATP <=> 2-Phospho-D-glycerate + ADP (R08572, EC 2.7.1.165). Catalysed by glycerate 2-kinase: MSTE_01892.
- Acetate => Acetyl-CoA. ATP + Acetate + CoA <=> AMP + Diphosphate + Acetyl-CoA (R00235, EC 6.2.1.1). Catalysed by acetyl-CoA synthetase: acsA (MSTE_00384).
- N-Formylderivatives => Formate. Formamide + H2O <=> Formate + Ammonia (R00524, EC 3.5.1.49). Catalysed by formamidase: MSTE_00545.
- N-Formylderivatives => Formate. 10-Formyltetrahydrofolate + H2O <=> Formate + Tetrahydrofolate (R00944, EC 3.5.1.10). Catalysed by formyltetrahydrofolate deformylase: purU_1 (MSTE_01275), purU_2 (MSTE_02504).
- meso-Tartaric acid <=> 2-Hydroxy-3-oxosuccinate. meso-Tartaric acid + NAD+ <=> 2-Hydroxy-3-oxosuccinate + NADH + H+ (R02545, EC 1.1.1.93). Catalysed by tartrate dehydrogenase/decarboxylase / D-malate dehydrogenase: MSTE_04588.
- (R,R)-Tartaric acid <=> 2-Hydroxy-3-oxosuccinate. (R,R)-Tartaric acid + NAD+ <=> 2-Hydroxy-3-oxosuccinate + NADH + H+ (R06180, EC 1.1.1.93). Catalysed by tartrate dehydrogenase/decarboxylase / D-malate dehydrogenase: MSTE_04588.

Modules complete in this genome
- Propanoyl-CoA metabolism, propanoyl-CoA => succinyl-CoA (M00741)
- Glycine cleavage system (M00621)
